AGORA2 Alistipes senegalensis JC50: Pentose phosphate pathway
Organism: Alistipes senegalensis JC50
15 reactions and 15 genes.

1. Deoxyribokinase (DRBK), EC 2.7.1.15
   ATP + 2-deoxy-D-ribose -> 2-deoxy-D-ribose 5-phosphate(2-) + ADP + H+  (cytosol)
   Genes: HGAL_RS08240 or HGAL_RS01100

2. 2-Deoxy-D-ribose-5-phosphate acetaldehyde-lyase (DRPAr), EC 4.1.2.4
   2-deoxy-D-ribose 5-phosphate(2-) <-> Acetaldehyde + Glyceraldehyde 3-phosphate  (cytosol)
   Genes: HGAL_RS12575

3. 2-dehydro-3-deoxy-D-gluconate-6-phosphate (EDA_R), EC 4.1.2.14
   2-Dehydro-3-deoxy-D-gluconate 6-phosphate <-> Glyceraldehyde 3-phosphate + Pyruvate  (cytosol)
   Genes: HGAL_RS07080 and HGAL_RS07080

4. Transaldolase (TALA), EC 2.2.1.2
   Glyceraldehyde 3-phosphate + Sedoheptulose 7-phosphate <-> D-Erythrose 4-phosphate + D-Fructose 6-phosphate  (cytosol)
   Genes: HGAL_RS10245

5. Sedoheptulose 1,7-bisphosphate D-glyceraldehyde-3-phosphate-lyase (FBA3), EC 4.1.2.13
   Sedoheptulose 1,7-bisphosphate <-> Dihydroxyacetone phosphate + D-Erythrose 4-phosphate  (cytosol)
   Genes: HGAL_RS12005 or HGAL_RS04685

6. Transketolase (TKT2), EC 2.2.1.1
   D-Erythrose 4-phosphate + D-xylulose 5-phosphate(2-) <-> D-Fructose 6-phosphate + Glyceraldehyde 3-phosphate  (cytosol)
   Genes: HGAL_RS10420

7. Transketolase (TKT1), EC 2.2.1.1
   alpha-D-Ribose 5-phosphate + D-xylulose 5-phosphate(2-) <-> Glyceraldehyde 3-phosphate + Sedoheptulose 7-phosphate  (cytosol)
   Genes: HGAL_RS10420

8. ATPSedoheptulose 7-phosphate 1-phosphotransferase (PFK_3), EC 2.7.1.11
   ATP + Sedoheptulose 7-phosphate -> ADP + H+ + Sedoheptulose 1,7-bisphosphate  (cytosol)
   Genes: HGAL_RS06770 or HGAL_RS01105

9. Ribokinase (RBK), EC 2.7.1.15
   ATP + D-ribose -> ADP + H+ + alpha-D-Ribose 5-phosphate  (cytosol)
   Genes: HGAL_RS01100 or HGAL_RS08240

10. Phosphoribosylpyrophosphate Synthetase (PRPPS), EC 2.7.6.1
   ATP + alpha-D-Ribose 5-phosphate <-> AMP + H+ + 5-Phospho-alpha-D-ribose 1-diphosphate  (cytosol)
   Genes: HGAL_RS07515

11. Ribose-5-Phosphate Isomerase (RPI), EC 5.3.1.6
   alpha-D-Ribose 5-phosphate <-> D-ribulose 5-phosphate(2-)  (cytosol)
   Genes: HGAL_RS02410

12. Ribulose 5-Phosphate 3-Epimerase (RPE), EC 5.1.3.1
   D-ribulose 5-phosphate(2-) <-> D-xylulose 5-phosphate(2-)  (cytosol)
   Genes: HGAL_RS02555

13. D-Ribulokinase (RBK_D), EC 2.7.1.47
   ATP + D-ribulose -> ADP + H+ + D-ribulose 5-phosphate(2-)  (cytosol)
   Genes: HGAL_RS13790

14. L-ribulokinase (L-ribulose) (RBK_L1), EC 2.7.1.16
   ATP + L-Ribulose -> ADP + H+ + L-Ribulose 5-phosphate  (cytosol)
   Genes: HGAL_RS13790

15. Xylulokinase (XYLK), EC 2.7.1.17
   ATP + D-xylulose -> ADP + H+ + D-xylulose 5-phosphate(2-)  (cytosol)
   Genes: HGAL_RS08810